EMBL GEMs Geodermatophilus siccatus DSM 45419: Polyprenyl Metabolism
Organism: Geodermatophilus siccatus DSM 45419
4 reactions and 1 gene.
The model file names no subsystems; reactions are grouped by the subsystem or pathway that their identifiers have in BiGG, VMH, KEGG or MetaCyc, so a group may be only a fragment of its pathway.

- Farnesyl diphosphate + 7 Isopentenyl diphosphate -> 7 Diphosphate + (E,E,E,E,E,E,E,Z,Z) Decaprenyl diphosphate in the cytosol. DCPDPS, no gene assigned.
- Isopentenyl diphosphate + (E,E,E,E,E,E,E,Z,Z) Decaprenyl diphosphate -> Diphosphate + Undecaprenyl diphosphate in the cytosol. UDPDPS2, encoded by WP_091220173.1.
- Farnesyl diphosphate + 7 Isopentenyl diphosphate -> 7 Diphosphate + All trans Decaprenyl diphosphate in the cytosol. Decaprenyl synthase (EC 2.5.1.91), no gene assigned.
- Isopentenyl diphosphate + All trans Decaprenyl diphosphate -> Diphosphate + Undecaprenyl diphosphate in the cytosol. Undecaprenyl-diphosphate synthase, encoded by WP_091220173.1.